# Vesicle trafficking > post-Golgi trafficking > vesicle tethering > HOPS/CORVET tethering complexes > component VPS33

Organism: Oropetium thomaeum
Source: MapMan bin assignment (PLAZA 5.0)

Genes assigned to this bin (1):
- Ot_Chr6_g24310

Identifier: 22.3.4.9.4
Parent bin: Vesicle trafficking > post-Golgi trafficking > vesicle tethering > HOPS/CORVET tethering complexes
